Pathway: Glycine, serine and threonine metabolism - Apis mellifera (honey bee)
KEGG pathway ame00260
Organism: Apis mellifera (honey bee) (Eukaryotes > Animals > Insects > Hymenoptera)
The steps and any description are KEGG's general ones. This genome's genes are matched to them by orthology.
Class: Metabolism > Amino acid metabolism

[Serine biosynthesis, glycerate-3P => serine (module M00020, complete in this genome)]
Step 1: 3-Phospho-D-glycerate <=> 3-Phosphonooxypyruvate. 3-Phospho-D-glycerate + NAD+ <=> 3-Phosphonooxypyruvate + NADH + H+ (R01513, EC 1.1.1.95). Catalysed by D-3-phosphoglycerate dehydrogenase / 2-oxoglutarate reductase: 725967.
Step 2: 3-Phosphonooxypyruvate <=> O-Phospho-L-serine. O-Phospho-L-serine + 2-Oxoglutarate <=> 3-Phosphonooxypyruvate + L-Glutamate (R04173, EC 2.6.1.52). Catalysed by phosphoserine aminotransferase: 412670.
Step 3: O-Phospho-L-serine => L-Serine. O-Phospho-L-serine + H2O <=> L-Serine + Orthophosphate (R00582, EC 3.1.3.3). Catalysed by phosphoserine phosphatase: aay (412674).

[Betaine biosynthesis, choline => betaine (module M00555, complete in this genome)]
Step 1: Choline => Betaine aldehyde. Choline + Acceptor <=> Betaine aldehyde + Reduced acceptor (R01025, EC 1.1.99.1). Catalysed by choline dehydrogenase: 406081, 408603, 410747, 551044, 552457, 552425, 410733, 726236, 410734.
Step 2: Betaine aldehyde => Betaine. Betaine aldehyde + NAD+ + H2O <=> Betaine + NADH + 2 H+ (R02565, EC 1.2.1.8). Catalysed by aldehyde dehydrogenase family 7 member A1: Aldh7A1 (411140). Alternatively: Betaine aldehyde + NADP+ + H2O <=> Betaine + NADPH + 2 H+ (R02566, EC 1.2.1.8). Catalysed by aldehyde dehydrogenase family 7 member A1: Aldh7A1.

[Glycine cleavage system (module M00621, complete in this genome)]
Step 1: Glycine + Lipoylprotein <=> [Protein]-S8-aminomethyldihydrolipoyllysine + CO2 (R03425, EC 1.4.4.2). Catalysed by glycine cleavage system P protein (glycine dehydrogenase): 100577053.
Step 2: [Protein]-S8-aminomethyldihydrolipoyllysine + Tetrahydrofolate <=> Dihydrolipoylprotein + 5,10-Methylenetetrahydrofolate + Ammonia (R04125, EC 2.1.2.10). Catalysed by glycine cleavage system T protein (aminomethyltransferase): 410550.
Step 3: Dihydrolipoylprotein => Lipoylprotein. Dihydrolipoylprotein + NAD+ <=> Lipoylprotein + NADH + H+ (R03815, EC 1.8.1.4). Catalysed by dihydrolipoyl dehydrogenase: 551039, 102655391.
Step 4: From the substrate of step 2: Glycine + Tetrahydrofolate => Ammonia + 5,10-Methylenetetrahydrofolate. Glycine + Tetrahydrofolate + NAD+ <=> 5,10-Methylenetetrahydrofolate + Ammonia + CO2 + NADH + H+ (R01221, EC 1.4.1.27). Catalysed by glycine cleavage system P protein (glycine dehydrogenase): 100577053; dihydrolipoyl dehydrogenase: 551039, 102655391; glycine cleavage system T protein (aminomethyltransferase): 410550; glycine cleavage system H protein: ppl (113219111).

[Cysteine biosynthesis, homocysteine + serine => cysteine (module M00338, complete in this genome)]
Step 1: L-Serine + L-Homocysteine => L-Cystathionine. L-Serine + L-Homocysteine <=> L-Cystathionine + H2O (R01290, EC 4.2.1.22). Catalysed by cystathionine beta-synthase: Cbs (551341).
Step 2: L-Cystathionine <=> L-Cysteine. L-Cystathionine + H2O <=> L-Cysteine + Ammonia + 2-Oxobutanoate (R01001, EC 4.4.1.1). Catalysed by cystathionine gamma-lyase: Cth (412460).

[Further reactions]
  Glycine <=> L-Serine. 5,10-Methylenetetrahydrofolate + Glycine + H2O <=> Tetrahydrofolate + L-Serine (R00945, EC 2.1.2.1). Catalysed by glycine hydroxymethyltransferase: Shmt (411796).
  L-Serine => Pyruvate. L-Serine <=> Pyruvate + Ammonia (R00220, EC 4.3.1.19). Catalysed by threonine dehydratase: 552523, 409058.
  L-Threonine <=> Glycine. L-Threonine <=> Glycine + Acetaldehyde (R00751, EC 4.1.2.48). Catalysed by threonine aldolase: 413885.
  Glycine <=> Sarcosine. S-Adenosyl-L-methionine + Glycine <=> S-Adenosyl-L-homocysteine + Sarcosine (R00367, EC 2.1.1.20). Catalysed by glycine N-methyltransferase: 552832.
  Glycine <=> L-2-Amino-3-oxobutanoic acid. Acetyl-CoA + Glycine <=> CoA + L-2-Amino-3-oxobutanoic acid (R00371, EC 2.3.1.29). Catalysed by glycine C-acetyltransferase: Gcat (411916).
  Glycine <=> Glyoxylate. Glycine + 2-Oxoglutarate <=> Glyoxylate + L-Glutamate (R00372, EC 2.6.1.44). Catalysed by alanine-glyoxylate transaminase / (R)-3-amino-2-methylpropionate-pyruvate transaminase: 100576186; alanine-glyoxylate transaminase / serine-glyoxylate transaminase / serine-pyruvate transaminase: Agxt (413678).
  Glycine => 5-Aminolevulinate. Succinyl-CoA + Glycine <=> 5-Aminolevulinate + CoA + CO2 (R00830, EC 2.3.1.37). Catalysed by 5-aminolevulinate synthase: Alas (413228).
  Glycine <=> L-Allothreonine. L-Allothreonine <=> Glycine + Acetaldehyde (R06171, EC 4.1.2.48). Catalysed by threonine aldolase: 413885.
  L-Threonine => 2-Oxobutanoate. L-Threonine <=> 2-Oxobutanoate + Ammonia (R00996, EC 4.3.1.19). Catalysed by threonine dehydratase: 552523, 409058.
  L-Threonine => L-2-Amino-3-oxobutanoic acid. L-Threonine + NAD+ <=> L-2-Amino-3-oxobutanoic acid + NADH + H+ (R01465, EC 1.1.1.103). Catalysed by threonine 3-dehydrogenase: Tdh (410432).
  L-Serine <=> Hydroxypyruvate. L-Serine + Pyruvate <=> Hydroxypyruvate + L-Alanine (R00585, EC 2.6.1.51). Catalysed by alanine-glyoxylate transaminase / serine-glyoxylate transaminase / serine-pyruvate transaminase: Agxt.
  L-Serine <=> Glycine. L-Serine + Glyoxylate <=> Hydroxypyruvate + Glycine (R00588, EC 2.6.1.45). Catalysed by alanine-glyoxylate transaminase / serine-glyoxylate transaminase / serine-pyruvate transaminase: Agxt.
  L-Serine => L-Cysteine. L-Serine + Hydrogen sulfide <=> L-Cysteine + H2O (R00891, EC 4.2.1.22). Catalysed by cystathionine beta-synthase: Cbs.
  D-Glycerate <=> Hydroxypyruvate. D-Glycerate + NAD+ <=> Hydroxypyruvate + NADH + H+ (R01388, EC 1.1.1.81). Catalysed by glyoxylate/hydroxypyruvate reductase: 410042.
  D-Glycerate <=> Hydroxypyruvate. D-Glycerate + NADP+ <=> Hydroxypyruvate + NADPH + H+ (R01392, EC 1.1.1.79, 1.1.1.81). Catalysed by glyoxylate/hydroxypyruvate reductase: 410042.
  D-Glycerate => 2-Phospho-D-glycerate. D-Glycerate + ATP <=> 2-Phospho-D-glycerate + ADP (R08572, EC 2.7.1.165). Catalysed by glycerate 2-kinase: 411541, 726367.
  2-Phospho-D-glycerate <=> 3-Phospho-D-glycerate (R01518, EC 5.4.2.11). Catalysed by 2,3-bisphosphoglycerate-dependent phosphoglycerate mutase: 552736.

[Modules complete in this genome]
  Serine biosynthesis, glycerate-3P => serine (M00020)
  Cysteine biosynthesis, homocysteine + serine => cysteine (M00338)
  Betaine biosynthesis, choline => betaine (M00555)
  Glycine cleavage system (M00621)
